One subsystem of EMBL GEMs Methylocaldum szegediense O 12, a genome-scale metabolic model of Methylocaldum szegediense O 12: 11 reactions and 15 genes.
The model file names no subsystems; reactions are grouped by the subsystem or pathway that their identifiers have in BiGG, VMH, KEGG or MetaCyc, so a group may be only a fragment of its pathway.

- Allantoate + H2O ⇌ (-)-Ureidoglycolate + Urea in the cytosol. Allantoate amidinohydrolase  reversible (EC 3.5.3.4), no gene assigned.
- ATP + Alpha-D-Ribose 5-phosphate ⇌ AMP + H+ + 5-Phospho-alpha-D-ribose 1-diphosphate in the cytosol. Phosphoribosylpyrophosphate synthetase (EC 2.7.6.1), encoded by WP_026611312.1 or WP_026611361.1 or WP_051332013.1.
- ATP + 5-Phospho-alpha-D-ribose 1-diphosphate → Diphosphate + 1-(5-Phosphoribosyl)-ATP in the cytosol. ATP phosphoribosyltransferase (EC 2.4.2.17), encoded by WP_026611878.1.
- H2O + 1-(5-Phosphoribosyl)-ATP → H+ + Diphosphate + 1-(5-Phosphoribosyl)-AMP in the cytosol. Phosphoribosyl-ATP pyrophosphatase (EC 3.6.1.31), encoded by WP_026609620.1.
- H2O + 1-(5-Phosphoribosyl)-AMP → 1-(5-Phosphoribosyl)-5-[(5-phosphoribosylamino)methylideneamino]imidazole-4-carboxamide in the cytosol. Phosphoribosyl-AMP cyclohydrolase (EC 3.5.4.19), encoded by WP_026609619.1.
- 1-(5-Phosphoribosyl)-5-[(5-phosphoribosylamino)methylideneamino]imidazole-4-carboxamide ⇌ 5-[(5-phospho-1-deoxyribulos-1-ylamino)methylideneamino]-1-(5-phosphoribosyl)imidazole-4-carboxamide in the cytosol. 1-(5-phosphoribosyl)-5-[(5-phosphoribosylamino)methylideneamino)imidazole-4-carboxamide isomerase (EC 5.3.1.16), encoded by WP_026609617.1 or WP_026611268.1.
- L-Glutamine + 5-[(5-phospho-1-deoxyribulos-1-ylamino)methylideneamino]-1-(5-phosphoribosyl)imidazole-4-carboxamide → 5-Amino-1-(5-Phospho-D-ribosyl)imidazole-4-carboxamide + D-erythro-1-(Imidazol-4-yl)glycerol 3-phosphate + L-Glutamate + H+ in the cytosol. Imidazole-glycerol-3-phosphate synthase (EC 4.1.3.-), encoded by WP_026609616.1 and WP_026609618.1.
- D-erythro-1-(Imidazol-4-yl)glycerol 3-phosphate → H2O + 3-(Imidazol-4-yl)-2-oxopropyl phosphate in the cytosol. Imidazoleglycerol-phosphate dehydratase (EC 4.2.1.19), encoded by WP_026609615.1.
- L-Glutamate + 3-(Imidazol-4-yl)-2-oxopropyl phosphate → 2-Oxoglutarate + L-Histidinol phosphate in the cytosol. Histidinol-phosphate transaminase (EC 2.6.1.9), encoded by WP_026611880.1.
- H2O + L-Histidinol phosphate → L-Histidinol + Phosphate in the cytosol. Histidinol-phosphatase (EC 3.1.3.15), encoded by WP_026608693.1 or WP_084162482.1.
- H2O + L-Histidinol + 2 NAD+ → 3 H+ + L-Histidine + 2 NADH in the cytosol. Histidinol dehydrogenase (EC 1.1.1.23), encoded by WP_026611879.1.

Subsystem: Histidine metabolism